Thiamine diphosphate biosynthesis in Natranaerovirga hydrolytica

Class: Cofactor biosynthesis. Proteins placed by automatic annotation (unreviewed entries).

Sub-pathway: 4-methyl-5-(2-phosphoethyl)-thiazole from 5-(2-hydroxyethyl)-4-methylthiazole
Step 1 of 1: hydroxyethylthiazole kinase (EC 2.7.1.50). Genes: thiM (EDC19_0914, A0A4R1N0R7)
  5-(2-hydroxyethyl)-4-methylthiazole + ATP = 4-methyl-5-(2-phosphooxyethyl)-thiazole + ADP + H(+) [RHEA:24212]

Sub-pathway: thiamine phosphate from 4-amino-2-methyl-5-diphosphomethylpyrimidine and 4-methyl-5-(2-phosphoethyl)-thiazole
Step 1 of 1: thiamine phosphate synthase (EC 2.5.1.3). Genes: thiE (EDC19_1189, A0A4R1N3V7)
  2-(2-carboxy-4-methylthiazol-5-yl)ethyl phosphate + 4-amino-2-methyl-5-(diphosphooxymethyl)pyrimidine + 2 H(+) = thiamine phosphate + CO2 + diphosphate [RHEA:47848]
  4-methyl-5-(2-phosphooxyethyl)-thiazole + 4-amino-2-methyl-5-(diphosphooxymethyl)pyrimidine + H(+) = thiamine phosphate + diphosphate [RHEA:22328]
  2-[(2R,5Z)-2-carboxy-4-methylthiazol-5(2H)-ylidene]ethyl phosphate + 4-amino-2-methyl-5-(diphosphooxymethyl)pyrimidine + 2 H(+) = thiamine phosphate + CO2 + diphosphate [RHEA:47844]

Not placed at a step:
Member: tRNA uracil 4-sulfurtransferase (EC 2.8.1.4). Genes: thiI (EDC19_0814, A0A4R1N300)
  [ThiI sulfur-carrier protein]-S-sulfanyl-L-cysteine + a uridine in tRNA + 2 reduced [2Fe-2S]-[ferredoxin] + ATP + H(+) = [ThiI sulfur-carrier protein]-L-cysteine + a 4-thiouridine in tRNA + 2 oxidized [2Fe-2S]-[ferredoxin] + AMP + diphosphate [RHEA:24176]
  [ThiS sulfur-carrier protein]-C-terminal Gly-Gly-AMP + S-sulfanyl-L-cysteinyl-[cysteine desulfurase] + AH2 = [ThiS sulfur-carrier protein]-C-terminal-Gly-aminoethanethioate + L-cysteinyl-[cysteine desulfurase] + A + AMP + 2 H(+) [RHEA:43340]
Member: phosphomethylpyrimidine synthase (EC 4.1.99.17). Genes: thiC (EDC19_1188, A0A4R1N7V3)
  5-amino-1-(5-phospho-beta-D-ribosyl)imidazole + S-adenosyl-L-methionine = 4-amino-2-methyl-5-(phosphooxymethyl)pyrimidine + CO + 5'-deoxyadenosine + formate + L-methionine + 3 H(+) [RHEA:24840]
Member: thiazole synthase (EC 2.8.1.10). Genes: thiG (EDC19_1192, A0A4R1MZJ3)
  [ThiS sulfur-carrier protein]-C-terminal-Gly-aminoethanethioate + 2-iminoacetate + 1-deoxy-D-xylulose 5-phosphate = [ThiS sulfur-carrier protein]-C-terminal Gly-Gly + 2-[(2R,5Z)-2-carboxy-4-methylthiazol-5(2H)-ylidene]ethyl phosphate + 2 H2O + H(+) [RHEA:26297]
